One subsystem of AGORA2 Enterococcus faecalis ERR1203931, a genome-scale metabolic model of Enterococcus faecalis ERR1203931, version 2.01: 11 reactions and 13 genes.

1. adenylsuccinate lyase, EC 4.3.2.2
   N6-(1,2-Dicarboxyethyl)-AMP <=> AMP + Fumarate  (cytosol)
   Genes: ERR1203931.contigs.RAST.CDS.2226

2. adenylosuccinate lyase, EC 4.3.2.2
   (S)-2-[5-Amino-1-(5-phospho-D-ribosyl)imidazole-4-carboxamido]succinate <=> 5-Amino-1-(5-Phospho-D-ribosyl)imidazole-4-carboxamide + Fumarate  (cytosol)
   Genes: ERR1203931.contigs.RAST.CDS.2226

3. Phosphoribosylaminoimidazolecarboxamide Formyltransferase, EC 2.1.2.3
   10-Formyltetrahydrofolate + 5-Amino-1-(5-Phospho-D-ribosyl)imidazole-4-carboxamide <=> 5-Formamido-1-(5-phospho-D-ribosyl)imidazole-4-carboxamide + 5,6,7,8-Tetrahydrofolate  (cytosol)
   Genes: ERR1203931.contigs.RAST.CDS.2807 and ERR1203931.contigs.RAST.CDS.2807

4. IMP Cyclohydrolase, EC 2.1.2.3, 3.5.4.10
   Water + IMP <=> 5-Formamido-1-(5-phospho-D-ribosyl)imidazole-4-carboxamide  (cytosol)
   Genes: ERR1203931.contigs.RAST.CDS.2807 and ERR1203931.contigs.RAST.CDS.2807

5. Glutamine Phosphoribosyldiphosphate Amidotransferase, EC 2.4.2.14
   L-glutamine + Water + 5-Phospho-alpha-D-ribose 1-diphosphate => L-glutamate + Diphosphate + 5-Phospho-beta-D-ribosylamine  (cytosol)
   Genes: ERR1203931.contigs.RAST.CDS.2804

6. phosphoribosylglycinamide synthetase, EC 6.3.4.13
   ATP + Glycine + 5-Phospho-beta-D-ribosylamine => ADP + N1-(5-Phospho-D-ribosyl)glycinamide + proton + hydrogenphosphate  (cytosol)
   Genes: ERR1203931.contigs.RAST.CDS.2808

7. phosphoribosylglycinamide formyltransferase, irreversible, EC 2.1.2.2
   10-Formyltetrahydrofolate + N1-(5-Phospho-D-ribosyl)glycinamide => N2-Formyl-N1-(5-phospho-D-ribosyl)glycinamide + proton + 5,6,7,8-Tetrahydrofolate  (cytosol)
   Genes: ERR1203931.contigs.RAST.CDS.2806

8. Phosphoribosylformylglycinamidine Synthase, EC 6.3.5.3
   ATP + N2-Formyl-N1-(5-phospho-D-ribosyl)glycinamide + L-glutamine + Water => ADP + 2-(Formamido)-N1-(5-phospho-D-ribosyl)acetamidine + L-glutamate + proton + hydrogenphosphate  (cytosol)
   Genes: ERR1203931.contigs.RAST.CDS.2802 and ERR1203931.contigs.RAST.CDS.2803 and ERR1203931.contigs.RAST.CDS.2801

9. phosphoribosylaminoimidazole synthase, EC 6.3.3.1
   ATP + 2-(Formamido)-N1-(5-phospho-D-ribosyl)acetamidine => ADP + 5-amino-1-(5-phospho-D-ribosyl)imidazole + 2 proton + hydrogenphosphate  (cytosol)
   Genes: ERR1203931.contigs.RAST.CDS.2805

10. Phosphoribosylaminoimidazole carboxylase, EC 4.1.1.21
   5-amino-1-(5-phospho-D-ribosyl)imidazole + ATP + Bicarbonate => 5-amino-1-(5-phospho-D-ribosyl)imidazole-4-carboxylate + ADP + proton + hydrogenphosphate  (cytosol)
   Genes: ERR1203931.contigs.RAST.CDS.2798 and (ERR1203931.contigs.RAST.CDS.2227 or ERR1203931.contigs.RAST.CDS.2799)

11. phosphoribosylaminoimidazolesuccinocarboxamide synthase, EC 6.3.2.6
   5-amino-1-(5-phospho-D-ribosyl)imidazole-4-carboxylate + L-aspartate + ATP => (S)-2-[5-Amino-1-(5-phospho-D-ribosyl)imidazole-4-carboxamido]succinate + ADP + proton + hydrogenphosphate  (cytosol)
   Genes: ERR1203931.contigs.RAST.CDS.2800

Genes: ERR1203931.contigs.RAST.CDS.2226, ERR1203931.contigs.RAST.CDS.2807, ERR1203931.contigs.RAST.CDS.2798, ERR1203931.contigs.RAST.CDS.2227, ERR1203931.contigs.RAST.CDS.2799, ERR1203931.contigs.RAST.CDS.2806, ERR1203931.contigs.RAST.CDS.2804, ERR1203931.contigs.RAST.CDS.2808, ERR1203931.contigs.RAST.CDS.2805, ERR1203931.contigs.RAST.CDS.2800, ERR1203931.contigs.RAST.CDS.2802, ERR1203931.contigs.RAST.CDS.2803, ERR1203931.contigs.RAST.CDS.2801

Subsystem: Purine synthesis